Type IV secretion system in Sphingosinithalassobacter tenebrarum zrk23

Genome GCF_011057975.1 (Alphaproteobacteria); 10 of 18 orthologous groups present.

- VirB2, Type IV secretion/DNA transfer system pilin VirB2/TrbC (COG3838): G5C33_RS01565 (WP_165325599.1, 111 aa)
- VirB4, Type IV secretion system ATPase VirB4 (COG3451): G5C33_RS01575 (WP_165325601.1, 823 aa), G5C33_RS14700 (WP_066769764.1, 849 aa)
- VirB9, Type IV secretion/DNA transfer system protein VirB9/TraO/TrbG/CagX (COG3504): G5C33_RS01600 (WP_165325606.1, 337 aa), G5C33_RS19270 (WP_228275275.1, 120 aa)
- VirB10, Type IV secretion/DNA transfer system protein VirB10/TraF (COG2948): G5C33_RS01605 (WP_228275160.1, 403 aa)
- VirD2, Type IV secretion/DNA transfer system DNA endonuclease (relaxase) VirD2 (COG3843): G5C33_RS01470 (WP_165325583.1, 576 aa)
- VirD4, Type IV secretion/DNA transfer system ATPase VirD4/TraG/TraD (COG3505): G5C33_RS01475 (WP_165325584.1, 676 aa), G5C33_RS06320 (WP_165326438.1, 534 aa), G5C33_RS09195 (WP_165326939.1, 536 aa), G5C33_RS14815 (WP_066777521.1, 779 aa)
- TraF, Type IV secretion/DNA transfer system protease TraF (COG4959): G5C33_RS14715 (WP_066769751.1, 168 aa)
- TrbD, Type IV secretion/DNA transfer system protein TrbD, VirB3/TrbD family (COG5268): G5C33_RS01570 (WP_165325600.1, 93 aa)
- TrbF, Type IV secretion/DNA transfer system protein TrbF, VirB8/TrbF family (COG3701): G5C33_RS01595 (WP_165325605.1, 227 aa)
- TrbL, Type IV secretion/DNA transfer system protein TrbL, VirB6//TrbL family (COG3846): G5C33_RS01590 (WP_165325604.1, 457 aa)
Not found in this genome: VirB1 (COG6031), VirB3 (COG3702), VirB5 (COG6032), VirB6 (COG3704), VirB7 (COG6033), VirB8 (COG3736), VirB11 (COG0630), VirJ (COG3946)
